Organism: Ostreococcus lucimarinus
Source: MapMan bin assignment (Mercator4 X4, Ensembl Plants 39)

NFS1 cysteine desulfurase component (1):
- OSTLU_45194 (predicted protein)

ISU1/2/3 scaffold component (1):
OSTLU_28911

Frataxin component (1):
OSTLU_30187

ISD11 component (2):
- OSTLU_30529 (predicted protein)
- OSTLU_41496 (hypothetical protein)

Adrenodoxin component (2):
OSTLU_40562, OSTLU_8463

Adrenodoxin oxidoreductase component (2):
OSTLU_2735 OSTLU_2736

MapMan bin: Coenzyme metabolism > iron-sulfur cluster assembly machineries > mitochondrial ISC system > assembly phase
Identifier: 7.11.2.1
Parent bin: Coenzyme metabolism > iron-sulfur cluster assembly machineries > mitochondrial ISC system
Child terms with annotated genes: Coenzyme metabolism > iron-sulfur cluster assembly machineries > mitochondrial ISC system > assembly phase > NFS1 cysteine desulfurase component (1); Coenzyme metabolism > iron-sulfur cluster assembly machineries > mitochondrial ISC system > assembly phase > ISU1/2/3 scaffold component (1); Coenzyme metabolism > iron-sulfur cluster assembly machineries > mitochondrial ISC system > assembly phase > frataxin component (1); Coenzyme metabolism > iron-sulfur cluster assembly machineries > mitochondrial ISC system > assembly phase > ISD11 component (2); Coenzyme metabolism > iron-sulfur cluster assembly machineries > mitochondrial ISC system > assembly phase > adrenodoxin component (2); Coenzyme metabolism > iron-sulfur cluster assembly machineries > mitochondrial ISC system > assembly phase > adrenodoxin oxidoreductase component (2)
